D-tagatose 6-phosphate degradation in Peribacillus loiseleuriae

Class: Carbohydrate metabolism. Proteins placed by automatic annotation (unreviewed entries).

Sub-pathway: D-glyceraldehyde 3-phosphate and glycerone phosphate from D-tagatose 6-phosphate
Step 1 of 2: tagatose-6-phosphate kinase (EC 2.7.1.144). Genes: AC625_13850 (A0A0K9GUT2)
  D-tagatofuranose 6-phosphate + ATP = D-tagatofuranose 1,6-bisphosphate + ADP + H(+) [RHEA:12420]
